A KEGG organism pathway
Organism: Buceros rhinoceros silvestris (rhinoceros hornbill) (Eukaryotes > Animals > Birds > other Telluraves)
Derived from the reference map by orthology, which does not show that the pathway is active here.

Reaction sequence 1 (genes listed for only part of it):
1) 1-Phosphatidyl-D-myo-inositol => (GlcNAc)1 (Ino-P)1. UDP-N-acetyl-D-glucosamine + 1-Phosphatidyl-D-myo-inositol <=> UDP + G00143 (R05916, EC 2.4.1.198). Catalysed by phosphatidylinositol N-acetylglucosaminyltransferase subunit A: PIGA (104502284); phosphatidylinositol N-acetylglucosaminyltransferase subunit H: PIGH (104497414); phosphatidylinositol N-acetylglucosaminyltransferase subunit C: PIGC (104495094); phosphatidylinositol N-acetylglucosaminyltransferase subunit Q: PIGQ (104498310); phosphatidylinositol N-acetylglucosaminyltransferase subunit P: PIGP (104499345); dolichol phosphate-mannose biosynthesis regulatory protein: DPM2 (104501076); phosphatidylinositol N-acetylglucosaminyltransferase subunit Y: PIGY (104489285).
2) (GlcNAc)1 (Ino-P)1 => (GlcN)1 (Ino-P)1. Reaction R05917. No gene is listed for this step.
3) (GlcN)1 (Ino-P)1 => (GlcN)1 (Ino(acyl)-P)1. G00144 + Palmitoyl-CoA <=> G00145 + CoA (R05918, EC 2.3.-.-). Catalysed by glucosaminylphosphatidylinositol acyltransferase: PIGW (104499156).
4) (GlcN)1 (Ino(acyl)-P)1 => (GlcN)1 (Ino(acyl)-P)1 (Man)1. Dolichyl phosphate D-mannose + G00145 <=> Dolichyl phosphate + G00146 (R05919, EC 2.4.1.-). Catalysed by GPI mannosyltransferase 1 subunit M: PIGM (104495581); GPI mannosyltransferase 1 subunit X: PIGX (104498627).
5) (GlcN)1 (Ino(acyl)-P)1 (Man)1 <=> (GlcN)1 (Ino(acyl)-P)1 (Man)2. G00146 + Dolichyl phosphate D-mannose <=> G13128 + Dolichyl phosphate (R12350, EC 2.4.1.-). Catalysed by GPI mannosyltransferase 2: PIGV (104489583).
6) (GlcN)1 (Ino(acyl)-P)1 (Man)2 <=> (GlcN)1 (Ino(acyl)-P)1 (Man)2 (EtN)1 (P)1. Reaction R12351. No gene is listed for this step.
7) (GlcN)1 (Ino(acyl)-P)1 (Man)2 (EtN)1 (P)1 => (GlcN)1 (Ino(acyl)-P)1 (Man)3 (EtN)1 (P)1. Dolichyl phosphate D-mannose + G00148 <=> Dolichyl phosphate + G00149 (R05922, EC 2.4.1.-). Catalysed by GPI mannosyltransferase 3: PIGB (104490409).
8) (GlcN)1 (Ino(acyl)-P)1 (Man)3 (EtN)1 (P)1 => (GlcN)1 (Ino(acyl)-P)1 (Man)3 (EtN)2 (P)2. Phosphatidylethanolamine + G00149 <=> 1,2-Diacyl-sn-glycerol + G13044 (R08107, EC 2.7.-.-). Catalysed by GPI ethanolamine phosphate transferase 2/3 subunit F: PIGF (104496840); GPI ethanolamine phosphate transferase 3 subunit O: PIGO (104498952).
9) (GlcN)1 (Ino(acyl)-P)1 (Man)3 (EtN)2 (P)2 => (GlcN)1 (Ino(acyl)-P)1 (Man)3 (EtN)3 (P)3. Phosphatidylethanolamine + G13044 <=> 1,2-Diacyl-sn-glycerol + G13152 (R12702, EC 2.7.-.-). Catalysed by GPI ethanolamine phosphate transferase 2/3 subunit F: PIGF; ethanolamine phosphate transferase 2 subunit G: PIGG (104492166).

Reaction sequence 2 (genes listed for only part of it):
1) C22970 => C22971. C22970 + H2O <=> C22971 + Hexadecanoic acid (R13398, EC 3.-.-.-). Catalysed by GPI inositol-deacylase: PGAP1 (104495151).
2) C22971 => C22963. C22971 + H2O <=> C22963 + Ethanolamine phosphate (R13399, EC 3.1.-.-). Catalysed by ethanolamine phosphate phosphodiesterase: MPPE1 (104493917).
3) C22963 => C22964. Reaction R13394. No gene is listed for this step.
4) C22964 => C22965. C22964 + Stearoyl-CoA <=> C22965 + CoA (R13396, EC 2.3.1.-). Catalysed by post-GPI attachment to proteins factor 2: PGAP2 (104502413).

Further reactions:
(GlcN)1 (Ino-P)1 => 6-(alpha-D-glucosaminyl)-1D-myo-inositol. G00144 + H2O <=> 6-(alpha-D-glucosaminyl)-1D-myo-inositol + Phosphatidate (R06623, EC 3.1.4.50). Catalysed by glycosylphosphatidylinositol phospholipase D: GPLD1 (104495115).
Dolichyl phosphate D-mannose + (GlcN)1 (Ino(acyl)-P)1 (Man)3 (EtN)1 (P)1 => (GlcN)1 (Ino(acyl)-P)1 (Man)4 (EtN)1 (P)1. Dolichyl phosphate D-mannose + G00149 <=> Dolichyl phosphate + G00140 (R07129, EC 2.4.1.-). Catalysed by GPI mannosyltransferase 4: PIGZ (104488146).
(GlcN)1 (Ino(acyl)-P)1 (Man)4 (EtN)1 (P)1 + Phosphatidylethanolamine => (GlcN)1 (Ino(acyl)-P)1 (Man)4 (EtN)2 (P)2. Phosphatidylethanolamine + G00140 <=> 1,2-Diacyl-sn-glycerol + G00141 (R05923, EC 2.7.-.-). Catalysed by GPI ethanolamine phosphate transferase 2/3 subunit F: PIGF; GPI ethanolamine phosphate transferase 3 subunit O: PIGO.
(GlcN)1 (Ino(acyl)-P)1 (Man)4 (EtN)2 (P)2 + Phosphatidylethanolamine => (GlcN)1 (Ino(acyl)-P)1 (Man)4 (EtN)3 (P)3. Phosphatidylethanolamine + G00141 <=> 1,2-Diacyl-sn-glycerol + G00151 (R05924, EC 2.7.-.-). Catalysed by GPI ethanolamine phosphate transferase 2/3 subunit F: PIGF; ethanolamine phosphate transferase 2 subunit G: PIGG.
C22972 => Hexadecanoic acid + C22966. C22972 + H2O <=> C22966 + Hexadecanoic acid (R12687, EC 3.-.-.-). Catalysed by GPI inositol-deacylase: PGAP1.
(GlcN)1 (Man)3 (EtN)2 (P)2 (protein)1 (Ino-P)1 => (GalNAc)1 (GlcN)1 (Man)3 (EtN)2 (P)2 (protein)1 (Ino-P)1. UDP-N-acetyl-D-galactosamine + G13046 <=> UDP + G13350 (R13390). Catalysed by post-GPI attachment to proteins factor 4: PGAP4 (104497353).

Other genes on the map:
PIGK (104497227): GPI-anchor transamidase [K05290]
PIGS (104494100): GPI transamidase component PIG-S [K05291]
PIGT (104499446): GPI transamidase component PIG-T [K05292]
PIGU (104498725): phosphatidylinositol glycan anchor biosynthesis class U protein [K05293]

This pathway is Glycosylphosphatidylinositol (GPI)-anchor biosynthesis - Buceros rhinoceros silvestris (rhinoceros hornbill).
KEGG pathway brhi00563
Class: Metabolism > Glycan biosynthesis and metabolism
